AGORA2 Sutterella wadsworthensis ERR1204055: Pyruvate metabolism
Organism: Sutterella wadsworthensis ERR1204055
7 reactions and 13 genes.

1. aldehyde dehydrogenase (aminoacetaldehyde, nad[c]), EC 1.2.1.3
   Aminoacetaldehyde + H2O + NAD+ <-> Glycine + 2 H+ + NADH  (cytosol)
   Genes: ERR1204055.contigs.RAST.CDS.1592 or ERR1204055.contigs.RAST.CDS.1688

2. alcohol dehydrogenase (glycerol), EC 1.1.1.1
   D-Glyceraldehyde + H+ + NADH <-> Glycerol + NAD+  (cytosol)
   Genes: ERR1204055.contigs.RAST.CDS.419

3. alcohol dehydrogenase (butanol), EC 1.1.1.-
   butanol + NAD+ <-> Butanal + H+ + NADH  (cytosol)
   Genes: unknown gene and (ERR1204055.contigs.RAST.CDS.140 or ERR1204055.contigs.RAST.CDS.540)

4. Lactaldehyde Dehydrogenase, EC 1.2.1.22
   H2O + (S)-lactaldehyde + NAD+ -> 2 H+ + L-lactate + NADH  (cytosol)
   Genes: ERR1204055.contigs.RAST.CDS.1438

5. Acetyl-CoA:carbon-dioxide ligase (ADP-forming), EC 6.4.1.2
   Acetyl-CoA + Carboxybiotin-carboxyl-carrier protein -> Holocarboxylase (biotin covalent bound to Lys residue of apoC) + Malonyl-CoA  (cytosol)
   Genes: ERR1204055.contigs.RAST.CDS.1743 and ERR1204055.contigs.RAST.CDS.634

6. pyruvate formate lyase, EC 2.3.1.54
   CoA + Pyruvate -> Acetyl-CoA + Formate  (cytosol)
   Genes: ERR1204055.contigs.RAST.CDS.1568 or ERR1204055.contigs.RAST.CDS.1567

7. Pyruvate-flavodoxin oxidoreductase (EC 1.2.7.-), EC 1.2.7.1
   Acetyl-CoA + CO2 + Reduced ferredoxin <-> CoA + Oxidized ferredoxin + H+ + Pyruvate  (cytosol)
   Genes: ERR1204055.contigs.RAST.CDS.2276 or ERR1204055.contigs.RAST.CDS.2278 or ERR1204055.contigs.RAST.CDS.2277

Genes: ERR1204055.contigs.RAST.CDS.1592, ERR1204055.contigs.RAST.CDS.1688, ERR1204055.contigs.RAST.CDS.1743, ERR1204055.contigs.RAST.CDS.634, ERR1204055.contigs.RAST.CDS.419, ERR1204055.contigs.RAST.CDS.140, ERR1204055.contigs.RAST.CDS.540, ERR1204055.contigs.RAST.CDS.1438, ERR1204055.contigs.RAST.CDS.1568, ERR1204055.contigs.RAST.CDS.1567, ERR1204055.contigs.RAST.CDS.2276, ERR1204055.contigs.RAST.CDS.2278, ERR1204055.contigs.RAST.CDS.2277